AGORA2 Anaerotruncus colihominis ERR2221105: Inositol phosphate metabolism
Organism: Anaerotruncus colihominis ERR2221105
4 reactions and 2 genes.

reaction | equation | compartment | EC | gene rule | PMID
MI1PI: Myo-inositol-1-phosphate isomerase | 1D-myo-inositol 1-phosphate(2-) <-> D-Glucose 6-phosphate | cytosol | 5.5.1.4 | ERR2221105.contigs.RAST.CDS.925 | -
MI1PP: Myo-Inositol 1-Phosphatase | H2O + 1D-myo-inositol 1-phosphate(2-) -> myo-inositol + phosphate | cytosol | 3.1.3.25 | ERR2221105.contigs.RAST.CDS.1029 | -
MI3PP: Myo-Inositol 3-Phosphatase | H2O + 1D-myo-inositol 3-phosphate(2-) -> myo-inositol + phosphate | cytosol | 3.1.3.25 | ERR2221105.contigs.RAST.CDS.1029 | -
MI4PP: Myo-Inositol 4-Phosphatase | H2O + 1D-myo-inositol 4-phosphate(2-) -> myo-inositol + phosphate | cytosol | 3.1.3.25 | ERR2221105.contigs.RAST.CDS.1029 | -